TCA cycle in Candidatus Comchoanobacter bicostacola Comchoano-1

Genome GCF_024172705.1 (Gammaproteobacteria); 10 of 16 orthologous groups present.

- GltA, Citrate synthase (COG0372; EC 2.3.3.16): MMH89_RS02035 (WP_258568715.1, 447 aa)
- AcnA, Aconitase A (COG1048; EC 4.2.1.3): MMH89_RS04285 (WP_258568214.1, 848 aa)
- Icd, Isocitrate dehydrogenase (COG0538; EC 1.1.1.42): MMH89_RS02880 (WP_258567948.1, 409 aa)
- SucA, 2-oxoglutarate dehydrogenase complex, dehydrogenase (E1) component (COG0567; EC 1.2.4.2): MMH89_RS01795 (WP_258568670.1, 888 aa)
- SucD, Succinyl-CoA synthetase, alpha subunit (COG0074; EC 6.2.1.5): MMH89_RS01810 (WP_258568673.1, 289 aa)
- SucC, Succinyl-CoA synthetase, beta subunit (COG0045; EC 6.2.1.5): MMH89_RS01805 (WP_258568672.1, 385 aa)
- SdhA, Succinate dehydrogenase, flavoprotein subunit (COG1053; EC 1.3.5.1): MMH89_RS01785 (WP_258568668.1, 583 aa)
- SdhB/FrdB, Succinate dehydrogenase, Fe-S protein subunit (COG0479; EC 1.3.5.1): MMH89_RS01790 (WP_258568669.1, 231 aa)
- FumC, Fumarase hydratase, class II (COG0114; EC 4.2.1.2): MMH89_RS01625 (WP_258568638.1, 460 aa)
- Mdh, Malate dehydrogenase (COG0039; EC 1.1.1.37): MMH89_RS02910 (WP_258567954.1, 328 aa)
Not found in this genome: AcnB (COG1049), IcdM (COG2838), LeuB (COG0473), TtdA (COG1951), FumA (COG1838), AllD (COG2055)
